# Phenylalanine, tyrosine and tryptophan biosynthesis - Leptospira cinconiae
KEGG pathway lcin00400
Organism: Leptospira cinconiae (Prokaryotes > Bacteria > Spirochaetota > Leptospira)
Derived from the reference map by orthology, which does not show that the pathway is active here.
Only part of this genome's gene assignments is listed here.
Class: Metabolism > Amino acid metabolism

Tryptophan biosynthesis, chorismate => tryptophan (module M00023, complete in this genome):
Step 1: Chorismate => Anthranilate. Chorismate + Ammonia <=> Anthranilate + Pyruvate + H2O (R00985, EC 4.1.3.27). Catalysed by anthranilate synthase component II: AB3N61_13425. Alternatively: Chorismate + L-Glutamine <=> Anthranilate + Pyruvate + L-Glutamate (R00986, EC 4.1.3.27). Catalysed by anthranilate synthase component II: AB3N61_13425.
Step 2: Anthranilate <=> N-(5-Phospho-D-ribosyl)anthranilate. Reaction R01073.
Step 3: N-(5-Phospho-D-ribosyl)anthranilate <=> 1-(2-Carboxyphenylamino)-1-deoxy-D-ribulose 5-phosphate. Reaction R03509.
Step 4: 1-(2-Carboxyphenylamino)-1-deoxy-D-ribulose 5-phosphate <=> Indoleglycerol phosphate. Reaction R03508.
Step 5: Indoleglycerol phosphate <=> L-Tryptophan. L-Serine + Indoleglycerol phosphate <=> L-Tryptophan + D-Glyceraldehyde 3-phosphate + H2O (R02722, EC 4.2.1.20). Catalysed by tryptophan synthase alpha chain: trpA (AB3N61_11340).

Further reactions:
* 2-Dehydro-3-deoxy-D-arabino-heptonate 7-phosphate => 3-Dehydroquinate. 2-Dehydro-3-deoxy-D-arabino-heptonate 7-phosphate <=> 3-Dehydroquinate + Orthophosphate (R03083, EC 4.2.3.4). Catalysed by 3-dehydroquinate synthase: aroB (AB3N61_05005).
* Shikimate 3-phosphate <=> 5-O-(1-Carboxyvinyl)-3-phosphoshikimate. Phosphoenolpyruvate + Shikimate 3-phosphate <=> Orthophosphate + 5-O-(1-Carboxyvinyl)-3-phosphoshikimate (R03460, EC 2.5.1.19). Catalysed by 3-phosphoshikimate 1-carboxyvinyltransferase: aroA (AB3N61_04950).
* 5-O-(1-Carboxyvinyl)-3-phosphoshikimate => Chorismate. 5-O-(1-Carboxyvinyl)-3-phosphoshikimate <=> Chorismate + Orthophosphate (R01714, EC 4.2.3.5). Catalysed by chorismate synthase: aroC (AB3N61_16750).
* Chorismate <=> Prephenate (R01715, EC 5.4.99.5). Catalysed by chorismate mutase / prephenate dehydratase: pheA (AB3N61_04940).
* Prephenate => Phenylpyruvate. Prephenate <=> Phenylpyruvate + H2O + CO2 (R01373, EC 4.2.1.51). Catalysed by chorismate mutase / prephenate dehydratase: pheA.
* Phenylpyruvate <=> L-Phenylalanine. L-Phenylalanine + 2-Oxoglutarate <=> Phenylpyruvate + L-Glutamate (R00694, EC 2.6.1.9). Catalysed by histidinol-phosphate aminotransferase: hisC (AB3N61_05295).
* 3-(4-Hydroxyphenyl)pyruvate <=> L-Tyrosine. L-Tyrosine + 2-Oxoglutarate <=> 3-(4-Hydroxyphenyl)pyruvate + L-Glutamate (R00734, EC 2.6.1.9). Catalysed by histidinol-phosphate aminotransferase: hisC.
* L-Arogenate => L-Phenylalanine. L-Arogenate <=> L-Phenylalanine + H2O + CO2 (R00691, EC 4.2.1.51). Catalysed by chorismate mutase / prephenate dehydratase: pheA.
* Indoleglycerol phosphate <=> Indole. Indoleglycerol phosphate <=> Indole + D-Glyceraldehyde 3-phosphate (R02340, EC 4.2.1.20). Catalysed by tryptophan synthase alpha chain: trpA.
* Indole => L-Tryptophan. L-Serine + Indole <=> L-Tryptophan + H2O (R00674, EC 4.2.1.20). Catalysed by tryptophan synthase alpha chain: trpA.

Modules complete in this genome:
* Tryptophan biosynthesis, chorismate => tryptophan (M00023)
